Lipoprotein biosynthesis (N-acyl transfer) in Phaeobacter gallaeciensis

Class: Protein modification. Proteins placed by automatic annotation (unreviewed entries).

Member: apolipoprotein N-acyltransferase (EC 2.3.1.269). Genes: lnt (JL2886_02626, A0A1B0ZTN2)
  N-terminal S-1,2-diacyl-sn-glyceryl-L-cysteinyl-[lipoprotein] + a glycerophospholipid = N-acyl-S-1,2-diacyl-sn-glyceryl-L-cysteinyl-[lipoprotein] + a 2-acyl-sn-glycero-3-phospholipid + H(+) [RHEA:48228]
